A KEGG organism pathway
Organism: Streptomyces calvus (Prokaryotes > Bacteria > Actinomycetota > Streptomyces)
Projected from a reference pathway through KEGG orthologs, so not all of it need apply to this organism.

Reactions:
Acetyl-CoA => Malonyl-CoA. ATP + Acetyl-CoA + HCO3- <=> ADP + Orthophosphate + Malonyl-CoA (R00742, EC 6.4.1.2). Catalysed by acetyl-CoA/propionyl-CoA/long-chain acyl-CoA carboxylase, biotin carboxylase, biotin carboxyl carrier protein: CD934_12135.
Malonyl-CoA + Acyl-carrier protein => Malonyl-[acyl-carrier protein]. Malonyl-CoA + Acyl-carrier protein <=> CoA + Malonyl-[acyl-carrier protein] (R01626, EC 2.3.1.39). Catalysed by [acyl-carrier-protein] S-malonyltransferase: CD934_23290, CD934_24090.
Long-chain trans-2-enoyl-[acyl-carrier protein] => Long-chain acyl-[acyl-carrier protein]. Long-chain acyl-[acyl-carrier protein] + NAD+ <=> Long-chain trans-2-enoyl-[acyl-carrier protein] + NADH + H+ (R13261, EC 1.3.1.118). Catalysed by meromycolic acid enoyl-[acyl-carrier protein] reductase: CD934_26600.
Very-long-chain trans-2-enoyl-[acyl-carrier protein] => Very-long-chain acyl-[acyl-carrier protein]. Very-long-chain acyl-[acyl-carrier protein] + NAD+ <=> Very-long-chain trans-2-enoyl-[acyl-carrier protein] + NADH + H+ (R13265, EC 1.3.1.118). Catalysed by meromycolic acid enoyl-[acyl-carrier protein] reductase: CD934_26600.
Ultra-long-chain mono-unsaturated trans-2-enoyl-[acyl-carrier protein] => Ultra-long-chain mono-unsaturated acyl-[acyl-carrier protein]. Ultra-long-chain mono-unsaturated acyl-[acyl-carrier protein] + NAD+ <=> Ultra-long-chain mono-unsaturated trans-2-enoyl-[acyl-carrier protein] + NADH + H+ (R13269, EC 1.3.1.118). Catalysed by meromycolic acid enoyl-[acyl-carrier protein] reductase: CD934_26600.
Ultra-long-chain di-unsaturated trans-2-enoyl-[acyl-carrier protein] => Ultra-long-chain di-unsaturated acyl-[acyl-carrier protein]. Ultra-long-chain di-unsaturated acyl-[acyl-carrier protein] + NAD+ <=> Ultra-long-chain di-unsaturated trans-2-enoyl-[acyl-carrier protein] + NADH + H+ (R13273, EC 1.3.1.118). Catalysed by meromycolic acid enoyl-[acyl-carrier protein] reductase: CD934_26600.
Very-long-chain acyl-CoA => Very-long-chain alpha-carboxyacyl-CoA. ATP + Very-long-chain acyl-CoA + HCO3- <=> ADP + Orthophosphate + Very-long-chain alpha-carboxyacyl-CoA (R13256, EC 6.4.1.-). Catalysed by acetyl-CoA/propionyl-CoA/long-chain acyl-CoA carboxylase, biotin carboxylase, biotin carboxyl carrier protein: CD934_12135; propionyl-CoA/long-chain acyl-CoA carboxylase carboxyl transferase subunit: CD934_12110; acyl-CoA carboxylase epsilon subunit: CD934_12115.
Apo-[acyl-carrier protein] => Acyl-carrier protein. CoA + Apo-[acyl-carrier protein] <=> Adenosine 3',5'-bisphosphate + Acyl-carrier protein (R01625, EC 2.7.8.7). Catalysed by holo-[acyl-carrier protein] synthase: CD934_18760; enterobactin synthetase component D / holo-[acyl-carrier protein] synthase: CD934_03750.

Other genes on the map:
/: holo-[acyl-carrier protein] synthase [EC:6.3.2.14 2.7.8.7]
CD934_23280: acyl carrier protein [K02078]
CD934_24005: polyketide-8 synthase acyl carrier protein [K02078]
CD934_24030: polyketide-8 synthase acyl carrier protein [K02078]
CD934_28945: acyl carrier protein [K02078]
CD934_03475: acyl-ACP desaturase [K03921; EC 1.14.19.2, 1.14.19.11, 1.14.19.26]

This pathway is Mycolic acid biosynthesis - Streptomyces calvus.
KEGG pathway sast00074
Class: Metabolism > Lipid metabolism
